Pentose and glucuronate interconversions in unclassified Prevotella (metagenomic species pangenome msp_0257)
Subsystem of Gut microbiome atlas model msp_0257, a genome-scale metabolic model of unclassified Prevotella (metagenomic species pangenome msp_0257). It holds 7 reactions.
The model file names no subsystems; reactions are grouped by the subsystem or pathway that their identifiers have in BiGG, VMH, KEGG or MetaCyc, so a group may be only a fragment of its pathway.

- H2O + 2 NAD + UDP-glucose => 2 NADH + 3 H+ + UDPglucuronate in the cytosol. UDPglucose:NAD+ oxidoreductase (EC 1.1.1.22), no gene assigned.
- NAD + Xylose <=> NADH + H+ + D-Xylonolactone in the cytosol. D-xylose:NAD+ 1-oxidoreductase (EC 1.1.1.175, 1.1.1.121), no gene assigned.
- NADP + Xylose <=> NADPH + H+ + D-Xylonolactone in the cytosol. D-xylose:NADP+ 1-oxidoreductase (EC 1.1.1.179), no gene assigned.
- ATP + D-Lyxulose => ADP + D-Xylulose5-phosphate in the cytosol. ATP:D-xylulose 5-phosphotransferase (EC 2.7.1.17), no gene assigned.
- D-Lyxulose <=> D-Lyxose in the cytosol. D-Lyxose ketol-isomerase (EC 5.3.1.15), no gene assigned.
- H2O + Digalacturonate => 2 D-Galacturonate in the cytosol. rxn05122 (EC 3.2.1.67), no gene assigned.
- H2O + Glucuronide => Alcohol + Glucuronate in the cytosol. beta-D-Glucuronoside glucuronosohydrolase (EC 3.2.1.31), no gene assigned.